cyanidin 3,7-diglucoside polyacylation biosynthesis

Organism: Oryza sativa japonica
Source: OryzaCyc PMN 17 (computationally predicted pathway/genome database)

Reaction steps:
1. cyanidin 3,7-di-O-β-D-glucoside + 1-O-4-hydroxybenzoyl-β-D-glucose => cyanidin 3-O-glucoside-7-O-(6-O-(p-hydroxybenzoyl)-glucoside) + D-glucopyranose (EC 2.3.1; RXN-15372)
   enzyme: enzyme, encoded by Os11g0430600, Os11g0431100, Os11g0643400, Os11g0461000, Os10g0101100, Os03g0730400, Os04g0176400, Os11g0432900
2. cyanidin 3-O-glucoside-7-O-(6-O-(p-hydroxybenzoyl)-glucoside) + 1-O-4-hydroxybenzoyl-β-D-glucose => cyanidin 3-O-glucoside-7-O-(6-O-(4-O-(glucosyl)-oxybenzoyl)-glucoside) + 4-hydroxybenzoate + H+ (EC 2.4.1; RXN-15373)
   no enzyme is linked to this step in the database
3. cyanidin 3-O-glucoside-7-O-(6-O-(4-O-(glucosyl)-oxybenzoyl)-glucoside) + 1-O-4-hydroxybenzoyl-β-D-glucose => cyanidin 3-O-glucoside-7-O-(6-O-(4-O-(6-O-(p-hydroxybenzoyl)-glucosyl)-oxybenzoyl)-glucoside) + D-glucopyranose (EC 2.3.1; RXN-15374)
   enzyme: enzyme, encoded by Os11g0430600, Os11g0431100, Os11g0643400, Os11g0461000, Os10g0101100, Os03g0730400, Os04g0176400, Os11g0432900

Genes (8): Os11g0430600, OsSCP51, Os11g0643400, Os11g0461000, Os10g0101100, Os03g0730400, Os04g0176400, Os11g0432900

Identifier: PWY-7464
Pathway class: Anthocyanin Biosynthesis
References: PMID 19554240, 24179131

Summary:
Supporting evidence for this pathway in Oryza sativa Japonica Group: Enzyme(s) that catalyzes one or more of the key reactions in this pathway were predicted in Oryza sativa Japonica Group. Summary from MetaCyc: The occurrence of 7-polyacylated anthocyanins as the main pigments inducing blue color(s) in flowers has been reported from various plant families [PMID 19554240]. Many of them are delphinidin derivatives which have been found in the Campanulaceae family, for instance violdelphin (see violdelphin biosynthesis) [PMID 7763601]. The formation of this pigment, i.e. violdelphin is different from the anthocyanin 3,5-glucoside derivatives, for instance found in the Gentianaceae family (see gentiodelphin biosynthesis) where gentiodelphin fulfills the same function as violdelphin in conferring blue flower colors to this species. The formation of 7-polyacylated cyanidins (this pathway) has its beginning with cyanidin 3,7-di-O-β-D-glucoside which has been formed as a crucial compound before [PMID 20971893, 22673029] (see cyanidin diglucoside biosynthesis (acyl-glucose dependent)). The progression of the cyanidin 3,7-diglucoside polyacylation biosynthesis has been elucidated by enzymes isolated from sepals of Delphinium grandiflorum assayed with cyanidin 3,7-diglucoside derivative intermediates deduced from the delphinidin 3-rutinoside 7-diglucosides of the violdelphin biosynthesis. The noteworthiness of this pathway is the utilization of one acyl-glucose donor, i.e. 1-O-4-hydroxybenzoyl-β-D-glucose by both glucosyltransferases and acetyltransferases which further furnish the cyanidin 7-O-side chain. The donor provides both glucosyl- and p-hydroxybenzoyl groups and in doing so serves as a zwitter donor in the cyanidin 3,7-diglucoside polyacylation biosynthesis [PMID 24179131]. The two acylation steps in the pathway, i.e. the conversion of cyanidin 3,7-di-O-β-D-glucoside to cyanidin 3-O-glucoside-7-O-(6-O-(p-hydroxybenzoyl)-glucoside) and cyanidin 3-O-glucoside-7-O-(6-O-(4-O-(glucosyl)-oxybenzoyl)-glucoside) to cyanidin 3-O-glucoside-7-O-(6-O-(4-O-(6-O-(p-hydroxybenzoyl)-glucosyl)-oxybenzoyl)-glucoside) have been demonstrated in crude extracts from sepals of Delphinium grandiflorum. Although the cDNA (SCPL2) for the acyl-glucose dependent anthocyanin glucoside(s) acyltransferase was obtained the expression in an recombinant organism failed but its molecular function could be confirmed in vivo in white Delphinium varieties where the gene was absent [PMID 24179131]. Two cDNA's encoding for the acyl-glucose dependent anthocyanin 7-O-(6-O-(p-hydroxybenzoyl)-glucoside) glucosyltransferase catalyzing the conversion of cyanidin 3-O-glucoside-7-O-(6-O-(p-hydroxybenzoyl)-glucoside) to cyanidin 3-O-glucoside-7-O-(6-O-(4-O-(glucosyl)-oxybenzoyl)-glucoside) were also isolated, expressed in E. coli and biochemically identified. Both, glucosyltransferase and acyltransferase were localized to the vacuole which coincides with the localization of violdelphin [PMID 24179131] and the occurrence of other enzymes of the pathway [PMID 20971893, 22673029].
